GLI3 is processed to GLI3R by the proteasome

Organism: Bos taurus
Source: Reactome R-BTA-5610785

Inferred computationally, by protein orthology, from the curated human pathway; names of forms and residue numbers follow that pathway's proteins.

Evidence (PubMed): 20154143, 16371461, 17283082, 16705181, 21921029, 10693759

Parent pathway: Hedgehog 'off' state

Steps in order:

Reaction 1: PKA phosphorylates GLI3
6 ATP [cytosol] + GLI3:SUFU [ciliary base] -> 6 ADP [cytosol] + p6S-GLI3:SUFU [ciliary base]
Catalyst: PRKACA [ciliary base], cAMP-dependent protein kinase activity (EC 2.7.11.11)
Where:
  GLI3:SUFU = complex of SUFU, GLI3
  p6S-GLI3:SUFU = complex of SUFU, phospho-GLI3 {O-phospho-L-serine at 849, O-phospho-L-serine at 865, O-phospho-L-serine at 877, O-phospho-L-serine at 907, O-phospho-L-serine at 980, O-phospho-L-serine at 1006}
Evidence (PubMed): 20154143, 16371461, 17283082, 16705181, 16611981
Follows, from another pathway: The intraflagellar transport A (IFT-A) complex is required for the transit of GLI:SUFU complexes to the ciliary base (in Hedgehog 'off' state); cAMP dissociates PKA, promoting GLI processing (in Hedgehog 'off' state)
Next: step 2

Reaction 2: CK1 phosphorylates p-GLI3
4 ATP [cytosol] + p6S-GLI3:SUFU [ciliary base] -> 4 ADP [cytosol] + p10S-GLI3:SUFU [ciliary base]
Catalyst: CSNK1A1 [cytosol], protein serine/threonine kinase activity (EC 2.7.11.-)
Where:
  p10S-GLI3:SUFU = complex of SUFU, phospho-GLI3 {O-phospho-L-serine at 849, O-phospho-L-serine at 865, O-phospho-L-serine at 877, O-phospho-L-serine at 907, O-phospho-L-serine at 980, O-phospho-L-serine at 1006, 4 x O-phospho-L-serine}
Evidence (PubMed): 20154143, 16371461, 16705181, 21921029
Next: step 3

Reaction 3: GSK3 phosphorylates p-GLI3
3 ATP [cytosol] + p10S-GLI3:SUFU [ciliary base] -> 3 ADP [cytosol] + p13S-GLI3:SUFU [ciliary base]
Catalyst: GSK3B [cytosol], protein serine/threonine kinase activity (EC 2.7.11.-)
Where:
  p13S-GLI3:SUFU = complex of phospho-GLI3 {O-phospho-L-serine at 849, O-phospho-L-serine at 865, O-phospho-L-serine at 877, O-phospho-L-serine at 907, O-phospho-L-serine at 980, O-phospho-L-serine at 1006, 7 x O-phospho-L-serine}, SUFU
Evidence (PubMed): 16371461, 16705181
Next: step 4

Reaction 4: SCF(beta-TrCP) ubiquitinates p-GLI3
ubiquitin [cytosol] + p13S-GLI3:SUFU [ciliary base] -> 4xub-p13S-Gli3:SUFU [ciliary base]
Catalyst: BTRC:CUL1:RBX1:SKP1 [cytosol], ubiquitin-protein transferase activity (EC 6.3.2.19)
Where:
  ubiquitin = any of UBB(1-76), UBA52(1-76), RPS27A(1-76), UBC(1-76)
  4xub-p13S-Gli3:SUFU = complex of SUFU, phospho-GLI3 {O-phospho-L-serine at 849, O-phospho-L-serine at 865, O-phospho-L-serine at 877, O-phospho-L-serine at 907, O-phospho-L-serine at 980, O-phospho-L-serine at 1006, 7 x O-phospho-L-serine, ubiquitinylated lysine at 773, ubiquitinylated lysine at 779, ubiquitinylated lysine at 784, ubiquitinylated lysine at 800}
  BTRC:CUL1:RBX1:SKP1 = complex of Ghost homologue of BTRC, SKP1, CUL1, A0A3Q1LNF8
Evidence (PubMed): 16371461, 16705181
Next: step 5

Reaction 5: GLI3 is partially degraded by the proteasome to yield the GLI3 repressor
4xub-p13S-Gli3:SUFU [ciliary base] -> SUFU [cytosol] + GLI3 [cytosol]
Catalyst: 26S proteasome [cytosol], endopeptidase activity
Where:
  26S proteasome = complex of 20S core particle, 19S regulatory particle
  20S core particle = complex of 2 b20S CP outer ring, 2 20S CP inner ring
  b20S CP outer ring = complex of bPSMA3, bPSMA6, bPSMA1, bPSMA4, bPSMA7, bPSMA2, bPSMA5
  20S CP inner ring = complex of PSMB7(44-277), bPSMB6, bPSMB5, bPSMB2, bPSMB3, bPSMB4, PSMB1(29-241)
  19S regulatory particle = complex of 19S RP base, 19S RP lid
  19S RP base = complex of PSMD1, bADRM1, PSMC3:PSMC6, PSMC2:PSMC1:PSMD2, bPSMC4:bPSMC5
  PSMC3:PSMC6 = complex of PSMC3, PSMC6
  PSMC2:PSMC1:PSMD2 = complex of PSMC2:PSMC1, bPSMD2
  PSMC2:PSMC1 = complex of PSMC2, PSMC1
  bPSMC4:bPSMC5 = complex of bPSMC4, bPSMC5
  19S RP lid = complex of PSMD8, 19S RP lid particle 2
  19S RP lid particle 2 = complex of 19S RP Lid Module 1, 19S RP lid particle 3
  19S RP Lid Module 1 = complex of bPSMD11, PSMD7:PSMD12:PSMD13:PSMD14
  PSMD7:PSMD12:PSMD13:PSMD14 = complex of bPSMD14, PSMD7, bPSMD13, bPSMD12
  19S RP lid particle 3 = complex of PSMD6, Ghost homologue of SEM1, bPSMD3
Evidence (PubMed): 16371461, 17283082, 16705181, 21921029, 10693759
Leads on, in another pathway, to: GLI3R translocates to the nucleus (in Hedgehog 'off' state)

Members (43): A0A3Q1LNF8, ADRM1, CSNK1A1, CUL1, GLI3, GSK3B, PRKACA, PSMA1, PSMA2, PSMA3, PSMA4, PSMA5, PSMA6, PSMA7, PSMB1, PSMB2, PSMB3, PSMB4, PSMB5, PSMB6, PSMB7, PSMC1, PSMC2, PSMC3, PSMC4, PSMC5, PSMC6, PSMD1, PSMD11, PSMD12, PSMD13, PSMD14, PSMD2, PSMD3, PSMD6, PSMD7, PSMD8, RPS27A, SKP1, SUFU, UBA52, UBB, UBC